Lipoprotein biosynthesis (signal peptide cleavage) in Mariprofundus aestuarium

Class: Protein modification. Proteins placed by automatic annotation (unreviewed entries).

Other members. Genes: lspA (Ga0123461_2053, A0A2K8L2K5)
